Glycogen biosynthesis in Dolosigranulum pigrum ATCC 51524

Class: Glycan biosynthesis. Proteins placed by automatic annotation (unreviewed entries).

Member: glucose-1-phosphate adenylyltransferase (EC 2.7.7.27). Genes: glgC (HMPREF9703_00991, H3NEL0)
  alpha-D-glucose 1-phosphate + ATP + H(+) = ADP-alpha-D-glucose + diphosphate [RHEA:12120]
Member: starch synthase (EC 2.4.1.21). Genes: glgA (HMPREF9703_00993, H3NEL2)
  [(1->4)-alpha-D-glucosyl](n) + ADP-alpha-D-glucose = [(1->4)-alpha-D-glucosyl](n+1) + ADP + H(+) [RHEA:18189]
Other members. Genes: glgB (HMPREF9703_00990, H3NEK9)
